Pathway: Two-component system - Methylocystis echinoides
KEGG pathway meci02020
Organism: Methylocystis echinoides (Prokaryotes > Bacteria > Alphaproteobacteria > Methylocystis)
Genes are placed on KEGG's reference pathway by orthology. The organism may not use every step.
Only part of this genome's gene assignments is listed here.
Class: Environmental Information Processing > Signal transduction

Two-component signal transduction systems enable bacteria to sense, respond, and adapt to changes in their environment or in their intracellular state. Each two-component system consists of a sensor protein-histidine kinase (HK) and a response regulator (RR). In the prototypical two-component pathway, the sensor HK phosphorylates its own conserved His residue in response to a signal(s) in the environment. Subsequently, the phosphoryl group of HK is transferred onto a specific Asp residue on the RR. The activated RR can then effect changes in cellular physiology, often by regulating gene expression. Two-component pathways thus often enable cells to sense and respond to stimuli by inducing changes in transcription.

[Interactions and regulation (reference wiring, genes placed by orthology)]
* Orthophosphate is linked to RVU70_06760 [phoR] (relation type not given).
* RVU70_06760 [phoR] activates phoB by phosphorylation.
* Nitrogen is linked to RVU70_16860 [ntrY] (relation type not given).
* ntrC induces expression of glnA.
* RVU70_15115 [cckA] activates RVU70_01880 [chpT] by phosphorylation.

[Genes]
* ccoN (RVU70_01780): cytochrome c oxidase cbb3-type subunit I [K00404; EC 7.1.1.9]
* ccoO (RVU70_01775): cytochrome c oxidase cbb3-type subunit II [K00405]
* ccoP (RVU70_01765): cytochrome c oxidase cbb3-type subunit III [K00406]
* petA (RVU70_00685): ubiquinol-cytochrome c reductase iron-sulfur subunit [K00411; EC 7.1.1.8]
* cydB (RVU70_07560): cytochrome bd ubiquinol oxidase subunit II [K00426; EC 7.1.1.7]
* RVU70_03810: acetyl-CoA C-acetyltransferase [K00626; EC 2.3.1.9]
* kdpA (RVU70_14240): potassium-transporting ATPase potassium-binding subunit [K01546]
* kdpB (RVU70_14245): potassium-transporting ATPase ATP-binding subunit [K01547; EC 7.2.2.6]
* kdpC (RVU70_14250): potassium-transporting ATPase KdpC subunit [K01548]
* glnA (RVU70_03500): glutamine synthetase [K01915; EC 6.3.1.2]
* cpaB (RVU70_17995): pilus assembly protein CpaB [K02279]
* dnaA (RVU70_14545): chromosomal replication initiator protein [K02313]
* motA (RVU70_03945): chemotaxis protein MotA [K02556]
* nifA (RVU70_13410): Nif-specific regulatory protein [K02584]
* RVU70_16895: Flp family type IVb pilin [K02651]
* rpoN (RVU70_07185): RNA polymerase sigma-54 factor [K03092]
* RVU70_09510: methyl-accepting chemotaxis protein [K03406]
* RVU70_12890: methyl-accepting chemotaxis protein [K03406]
* RVU70_12895: methyl-accepting chemotaxis protein [K03406]
* cybH (RVU70_09765): Ni/Fe-hydrogenase 1 B-type cytochrome subunit [K03620]
* RVU70_06760: ATP-binding protein [K07636; EC 2.7.13.3]
* phoB (RVU70_06790): two-component system, OmpR family, phosphate regulon response regulator PhoB [K07657]
* ntrC (RVU70_16865): two-component system, NtrC family, nitrogen regulation response regulator GlnG [K07712]
* RVU70_04585: ATP-binding protein [K07716; EC 2.7.13.3]
* pufA (RVU70_09175): light-harvesting complex 1 alpha chain [K08926]
* pufB (RVU70_09180): light-harvesting complex 1 beta chain [K08927]
* pufL (RVU70_09170): photosynthetic reaction center L subunit [K08928]
* pufM (RVU70_09165): photosynthetic reaction center M subunit [K08929]
* RVU70_17550: TolC family outer membrane protein [K12340]
* RVU70_17655: TolC family outer membrane protein [K12340]
* RVU70_17965: type II secretion system F family protein [K12511]
* RVU70_15115: ATP-binding protein [K13587; EC 2.7.13.3]
* RVU70_01880: histidine phosphotransferase family protein [K13588]
* RVU70_16860: PAS domain-containing sensor histidine kinase [K13598; EC 2.7.13.3]
